Organism: Erythrocercus mccallii. Proteins placed by automatic annotation (unreviewed entries).

Sub-pathway: kynurenate from L-kynurenine
Step 1 of 2: kynurenine--oxoglutarate transaminase (EC 2.6.1.7); cysteine-S-conjugate beta-lyase (EC 4.4.1.13); kynurenine--glyoxylate transaminase (EC 2.6.1.63). Genes: Kyat3 (ERYMCC_R05440, A0A7K5PAI7)
  L-kynurenine + 2-oxoglutarate = kynurenate + L-glutamate + H2O [RHEA:65560]
  an S-substituted L-cysteine + H2O = a thiol + pyruvate + NH4(+) [RHEA:18121]
  L-kynurenine + glyoxylate = kynurenate + glycine + H2O [RHEA:65896]
  3-hydroxy-L-kynurenine + glyoxylate = xanthurenate + glycine + H2O [RHEA:65900]

Pathway: L-kynurenine degradation (amino-acid degradation) in Erythrocercus mccallii.
